Purine nucleoside salvage in Flaviflexus salsibiostraticola

Class: Purine metabolism. Proteins placed by automatic annotation (unreviewed entries).

Member: purine-nucleoside phosphorylase (EC 2.4.2.1). Genes: EJO69_04540 (A0A3S8Z8F7)
  a purine 2'-deoxy-D-ribonucleoside + phosphate = a purine nucleobase + 2-deoxy-alpha-D-ribose 1-phosphate [RHEA:36431]
